# Chromatin organisation > post-translational histone modification > histone acetylation > NuA4 histone acetyltransferase complex > Piccolo module

Organism: Chara braunii
Source: MapMan bin assignment (PLAZA 5.0)

Chromatin organisation > post-translational histone modification > histone acetylation > NuA4 histone acetyltransferase complex > Piccolo module > component EPL1 (1):
CBR_g38268

Chromatin organisation > post-translational histone modification > histone acetylation > NuA4 histone acetyltransferase complex > Piccolo module > component EAF6 (1):
CBR_g31961

Chromatin organisation > post-translational histone modification > histone acetylation > NuA4 histone acetyltransferase complex > Piccolo module > acetyltransferase component HAM (1):
CBR_g17677

Chromatin organisation > post-translational histone modification > histone acetylation > NuA4 histone acetyltransferase complex > Piccolo module > methylation reader component ING1 (3):
CBR_g3046, CBR_g34558, CBR_g51242

Identifier: 12.3.1.1.1
Parent bin: Chromatin organisation > post-translational histone modification > histone acetylation > NuA4 histone acetyltransferase complex
Child terms with annotated genes: Chromatin organisation > post-translational histone modification > histone acetylation > NuA4 histone acetyltransferase complex > Piccolo module > component EPL1 (1); Chromatin organisation > post-translational histone modification > histone acetylation > NuA4 histone acetyltransferase complex > Piccolo module > component EAF6 (1); Chromatin organisation > post-translational histone modification > histone acetylation > NuA4 histone acetyltransferase complex > Piccolo module > acetyltransferase component HAM (1); Chromatin organisation > post-translational histone modification > histone acetylation > NuA4 histone acetyltransferase complex > Piccolo module > methylation reader component ING1 (3)
